# Redox homeostasis > ascorbate-based redox regulation

Organism: Elaeis guineensis
Source: MapMan bin assignment (PLAZA 5.0)

Redox homeostasis > ascorbate-based redox regulation > ascorbate peroxidase (APX) (10):
- p5.00_sc00121_p0088
- p5.00_sc00012_p0209
- p5.00_sc00450_p0003
- p5.00_sc00165_p0028
- p5.00_sc00075_p0100
- p5.00_sc00045_p0131
- p5.00_sc00147_p0029
- p5.00_sc00406_p0011
- p5.00_sc00003_p0142
- p5.00_sc00014_p0074

Redox homeostasis > ascorbate-based redox regulation > monodehydroascorbate reductase (MDAR) (4):
- p5.00_sc00013_p0039
- p5.00_sc00036_p0177
- p5.00_sc00063_p0016
- p5.00_sc00156_p0013

Redox homeostasis > ascorbate-based redox regulation > dehydroascorbate reductase (DHAR) (4):
p5.00_sc00866_p0002, p5.00_sc00069_p0146, p5.00_sc00004_p0408, p5.00_sc00099_p0106

Redox homeostasis > ascorbate-based redox regulation > glutathione reductase (GR) (4):
p5.00_sc00074_p0035 p5.00_sc00145_p0017 p5.00_sc00076_p0067 p5.00_sc00284_p0027

Redox homeostasis > ascorbate-based redox regulation > cyt-b561 electron shuttle hemoprotein (CYBASC) (8):
p5.00_sc00008_p0200, p5.00_sc00008_p0201, p5.00_sc00017_p0155, p5.00_sc00036_p0129, p5.00_sc00061_p0069, p5.00_sc00164_p0036, p5.00_sc00226_p0013, p5.00_sc00680_p0003

Redox homeostasis > ascorbate-based redox regulation > ascorbate metabolism (24):
p5.00_sc00423_p0022, p5.00_sc00116_p0075, p5.00_sc00086_p0012, p5.00_sc00166_p0004, p5.00_sc00236_p0014, p5.00_sc00013_p0139, p5.00_sc00058_p0020, p5.00_sc00051_p0089, p5.00_sc02429_p0001, p5.00_sc00058_p0116, p5.00_sc00084_p0034, p5.00_sc00134_p0095, p5.00_sc00072_p0028, p5.00_sc00001_p0767, p5.00_sc00034_p0015, p5.00_sc00112_p0029, p5.00_sc00001_p0599, p5.00_sc00084_p0115, p5.00_sc00127_p0072, p5.00_sc00099_p0007, p5.00_sc00081_p0036, p5.00_sc05279_p0001, p5.00_sc00074_p0023, p5.00_sc00123_p0051

Identifier: 10.5
Parent bin: Redox homeostasis
Child terms with annotated genes: Redox homeostasis > ascorbate-based redox regulation > ascorbate peroxidase (APX) (10); Redox homeostasis > ascorbate-based redox regulation > monodehydroascorbate reductase (MDAR) (4); Redox homeostasis > ascorbate-based redox regulation > dehydroascorbate reductase (DHAR) (4); Redox homeostasis > ascorbate-based redox regulation > glutathione reductase (GR) (4); Redox homeostasis > ascorbate-based redox regulation > cyt-b561 electron shuttle hemoprotein (CYBASC) (8); Redox homeostasis > ascorbate-based redox regulation > ascorbate metabolism (24)
